# Protein homeostasis > proteolysis > serine-type peptidase activities > chloroplast Clp-type protease complex > proteolytic core component ClpP1/3-6

Organism: Physcomitrium patens
Source: MapMan bin assignment (MapMan store resource 542)

Genes assigned to this bin (11):
pp3c17_16820v3.1 pp3c25_15340v3.1 pp3c5_28650v3.1 pp3c14_13063v3.1 q6yxm7|clpp_phypa pp3c8_17570v3.1 pp3c14_13060v3.1 pp3c23_19030v3.1 pp3c24_11660v3.1 pp3c16_20770v3.1 pp3c5_27640v3.1

Identifier: 19.4.2.9.1
Parent bin: Protein homeostasis > proteolysis > serine-type peptidase activities > chloroplast Clp-type protease complex
